One subsystem of EMBL GEMs Rhizobium gallicum bv gallicum R602, a genome-scale metabolic model of Rhizobium gallicum bv gallicum R602: 21 reactions and 18 genes.
The model file names no subsystems; reactions are grouped by the subsystem or pathway that their identifiers have in BiGG, VMH, KEGG or MetaCyc, so a group may be only a fragment of its pathway.

reaction | equation | compartment | EC | gene rule | PMID
Homoserine O trans acetylase | Acetyl-CoA + L-Homoserine ⇌ CoA + O Acetyl L homoserine | cytosol | 2.3.1.31 | WP_039844546.1 or WP_039846449.1 or WP_040116189.1 | -
O acetylhomoserine  thiol  lyase | Hydrogen sulfide + O Acetyl L homoserine → Acetate + H+ + L-Homocysteine | cytosol | 2.5.1.49 | WP_039844546.1 or WP_040115309.1 | -
Adenosylhomocysteinase | S-Adenosyl-L-homocysteine + H2O ⇌ Adenosine + L-Homocysteine | cytosol | 3.3.1.1 | WP_039843422.1 or WP_040114803.1 | -
Cystathionine beta synthase | L-Homocysteine + L-Serine → L-Cystathionine + H2O | cytosol | 4.2.1.22 | WP_040115230.1 | -
Cystathionine b-lyase | L-Cystathionine + H2O → L-Homocysteine + Ammonium + Pyruvate | cytosol | 4.4.1.8 | WP_039844546.1 or WP_039844784.1 | -
Homocysteine S-methyltransferase | S-Adenosyl-L-methionine + L-Homocysteine → S-Adenosyl-L-homocysteine + H+ + L-Methionine | cytosol | 2.1.1.10 | WP_040114955.1 | -
S-adenosylhomocysteine nucleosidase | S-Adenosyl-L-homocysteine + H2O → Adenine + S-Ribosyl-L-homocysteine | cytosol | 3.2.2.9 | WP_039843639.1 | -
Cytosine 5 methyltransferase | S-Adenosyl-L-methionine + Cytosine ⇌ S-Adenosyl-L-homocysteine + H+ + 5-Methylcytosine | cytosol | 2.1.1.37 | - | -
Methionine adenosyltransferase | ATP + H2O + L-Methionine → S-Adenosyl-L-methionine + Phosphate + Diphosphate | cytosol | 2.5.1.6 | WP_039843710.1 | -
Methionine g lyase | H2O + L-Methionine → 2-Oxobutanoate + Ammonium + Methanethiol | cytosol | 4.4.1.11 | WP_039843872.1 | -
Methionine oxidation (spontaneous) | Hydrogen peroxide + L-Methionine → H2O + L-Methionine Sulfoxide | cytosol | - | none (spontaneous) | -
L-methionine-S-oxide reductase | L-Methionine Sulfoxide + Reduced thioredoxin → H2O + L-Methionine + Oxidized thioredoxin | cytosol | 1.8.4.14 | WP_040115915.1 or WP_040115916.1 | -
Methionine oxidation 2 (spontaneous) | Hydrogen peroxide + L-Methionine → H2O + L-methionine-R-sulfoxide | cytosol | - | none (spontaneous) | -
L-methionine-R-sulfoxide reductase | L-methionine-R-sulfoxide + Reduced thioredoxin → H2O + L-Methionine + Oxidized thioredoxin | cytosol | 1.8.4.14 | WP_039844321.1 or WP_040115916.1 or (WP_022718427.1 and WP_039844321.1) | -
Methionine synthase | 5-Methyltetrahydrofolate + L-Homocysteine → H+ + L-Methionine + 5,6,7,8-Tetrahydrofolate | cytosol | 2.1.1.13 | WP_039844312.1 or WP_039845400.1 | -
METS | 5-Methyltetrahydrofolate + L-Homocysteine → L-Methionine + 5,6,7,8-Tetrahydrofolate | cytosol | 2.1.1.13 | WP_039845400.1 | -
Metb1 | L-Cysteine + O Acetyl L homoserine → Acetate + L-Cystathionine + H+ | cytosol | 2.5.1.48 | WP_040115309.1 | -
Homoserine O-succinyltransferase | L-Homoserine + Succinyl-CoA → CoA + O-Succinyl-L-homoserine | cytosol | 2.3.1.46 | WP_039846449.1 | -
O-succinylhomoserine lyase (L-cysteine) | L-Cysteine + O-Succinyl-L-homoserine → L-Cystathionine + H+ + Succinate | cytosol | 2.5.1.48 | WP_039844546.1 or WP_040115309.1 | -
O-succinylhomoserine lyase (H2S) | Hydrogen sulfide + O-Succinyl-L-homoserine → H+ + L-Homocysteine + Succinate | cytosol | 2.5.1.48 | WP_039844546.1 or WP_040115309.1 | -
O succinylhomoserine lyase  elimination   reversible | H2O + O-Succinyl-L-homoserine → 2-Oxobutanoate + H+ + Ammonium + Succinate | cytosol | 4.2.99.9 | WP_040115309.1 | -

Genes: WP_039843422.1, WP_040114803.1, WP_039843639.1, WP_039844546.1, WP_040115309.1, WP_039844784.1, WP_040115230.1, WP_040114955.1, WP_039846449.1, WP_040116189.1, WP_039843710.1, WP_039843872.1, WP_039844312.1, WP_039845400.1, WP_040115915.1, WP_040115916.1, WP_039844321.1, WP_022718427.1

Subsystem: Methionine Metabolism